KDO(2)-lipid A biosynthesis in Bradyrhizobium canariense

Class: Glycolipid biosynthesis. Proteins placed by automatic annotation (unreviewed entries).

Other members. Genes: acpP (SAMN05444158_1786, A0A1H1RHM5)
